Organism: Aeromicrobium erythreum AR18, genome GCF_001509405.1 (Actinomycetota); 11 of 12 orthologous groups of one pathway present.

- MetL1, Aspartate kinase (COG0527; EC 2.7.2.4): Aeryth_RS01545 (WP_067853748.1, 425 aa)
  L-aspartate + ATP = 4-phospho-L-aspartate + ADP
- Asd, Aspartate-semialdehyde dehydrogenase (COG0136; EC 1.2.1.11): Aeryth_RS01550 (WP_067853751.1, 348 aa)
  L-aspartate 4-semialdehyde + phosphate + NADP(+) = 4-phospho-L-aspartate + NADPH + H(+)
- DapA, 4-hydroxy-tetrahydrodipicolinate synthase (COG0329; EC 4.3.3.7): Aeryth_RS07730 (WP_067856816.1, 303 aa)
  L-aspartate 4-semialdehyde + pyruvate = (2S,4S)-4-hydroxy-2,3,4,5-tetrahydrodipicolinate + H2O + H(+)
- DapB, 4-hydroxy-tetrahydrodipicolinate reductase (COG0289; EC 1.17.1.8): Aeryth_RS07670 (WP_067856781.1, 250 aa)
  (1) (S)-2,3,4,5-tetrahydrodipicolinate + NAD(+) + H2O = (2S,4S)-4-hydroxy-2,3,4,5-tetrahydrodipicolinate + NADH + H(+). (2) (S)-2,3,4,5-tetrahydrodipicolinate + NADP(+) + H2O = (2S,4S)-4-hydroxy-2,3,4,5-tetrahydrodipicolinate + NADPH + H(+)
- DapD, Tetrahydrodipicolinate N-succinyltransferase (COG2171; EC 2.3.1.117): Aeryth_RS05645 (WP_067855759.1, 310 aa)
  (S)-2,3,4,5-tetrahydrodipicolinate + succinyl-CoA + H2O = (S)-2-succinylamino-6-oxoheptanedioate + CoA
- AbgB, N-acetyldiaminopimelate deacetylase (COG1473; EC 3.5.1.47): Aeryth_RS04055 (WP_067854987.1, 387 aa)
  N-acetyl-(2S,6S)-2,6-diaminopimelate + H2O = (2S,6S)-2,6-diaminopimelate + acetate
- DapF, Diaminopimelate epimerase (COG0253; EC 5.1.1.7): Aeryth_RS07895 (WP_067856897.1, 278 aa)
  (2S,6S)-2,6-diaminopimelate = meso-2,6-diaminopimelate
- LysA, Diaminopimelate decarboxylase (COG0019; EC 4.1.1.20): Aeryth_RS06595 (WP_067861439.1, 469 aa)
  meso-2,6-diaminopimelate + H(+) = L-lysine + CO2
- ARO8, 2-aminoadipate aminotransferase (COG1167; EC 2.6.1.39): Aeryth_RS07065 (WP_067856474.1, 476 aa), Aeryth_RS10775 (WP_067858385.1, 422 aa), Aeryth_RS17100 (WP_067861998.1, 467 aa)
  L-2-aminoadipate + 2-oxoglutarate = 2-oxoadipate + L-glutamate
- LysX, LysW-2-aminoadipate ligase (COG0189; EC 6.3.2.43): Aeryth_RS02540 (WP_067854263.1, 396 aa), Aeryth_RS07000 (WP_067856438.1, 283 aa)
  [amino-group carrier protein]-C-terminal-L-glutamate + L-2-aminoadipate + ATP = [amino-group carrier protein]-C-terminal-N-(1,4-dicarboxybutan-1-yl)-L-glutamine + ADP + phosphate + H(+)
- Saccharopine reductase, EC 1.5.1.10 (COG1748): Aeryth_RS09925 (WP_067857959.1, 415 aa), Aeryth_RS11490 (WP_067858704.1, 363 aa)
Not found in this genome: Lys2b (COG3320)

Pathway or system: Lysine biosynthesis.
